Prephenate biosynthesis in Cobetia crustatorum

Class: Metabolic intermediate biosynthesis. Proteins placed by automatic annotation (unreviewed entries).

Sub-pathway: prephenate from chorismate
Step 1 of 1: chorismate mutase (EC 5.4.99.5); prephenate dehydratase (EC 4.2.1.51). Genes: pheA (FQP86_12305, A0A558HJG2)
  chorismate = prephenate [RHEA:13897]
  prephenate + H(+) = 3-phenylpyruvate + CO2 + H2O [RHEA:21648]
